(R,R)-butane-2,3-diol biosynthesis in Paenibacillus graminis

Class: Polyol metabolism. Proteins placed by automatic annotation (unreviewed entries).

Sub-pathway: (R,R)-butane-2,3-diol from pyruvate
Step 2 of 3: acetolactate decarboxylase (EC 4.1.1.5). Genes: PGRAT_24910 (A0A089MB50)
  (2S)-2-acetolactate + H(+) = (R)-acetoin + CO2 [RHEA:21580]
